# Acarbose and validamycin biosynthesis - Thiorhodovibrio frisius
KEGG pathway tfri00525
Organism: Thiorhodovibrio frisius (Prokaryotes > Bacteria > other Gammaproteobacteria > Thiorhodovibrio)
Genes are placed on KEGG's reference pathway by orthology. The organism may not use every step.
Only part of this genome's gene assignments is listed here.
Class: Metabolism > Biosynthesis of other secondary metabolites

[Reactions]
  D-Glucose 1-phosphate => dTDP-glucose. dTTP + D-Glucose 1-phosphate <=> Diphosphate + dTDP-glucose (R02328, EC 2.7.7.24). Catalysed by glucose-1-phosphate thymidylyltransferase: rmlA2 (Thiofri_01260).
  dTDP-glucose => dTDP-4-oxo-6-deoxy-D-glucose. dTDP-glucose <=> dTDP-4-oxo-6-deoxy-D-glucose + H2O (R06513, EC 4.2.1.46). Catalysed by dTDP-glucose 4,6-dehydratase: rffG_2 (Thiofri_01261).
